Organism: Marchantia polymorpha
Source: MapMan bin assignment (PLAZA 5.0)

Genes assigned to this bin (2):
- Mapoly0016s0194
- Mapoly0066s0052

MapMan bin: Protein modification > phosphorylation > protein serine/threonine phosphatase superfamily > PPM/PP2C Mn/Mg-dependent phosphatase families > clade B phosphatase
Identifier: 18.4.25.2.2
Parent bin: Protein modification > phosphorylation > protein serine/threonine phosphatase superfamily > PPM/PP2C Mn/Mg-dependent phosphatase families
